Pathway: Alanine, aspartate and glutamate metabolism - Shewanella seohaensis
KEGG pathway sseh00250
Organism: Shewanella seohaensis (Prokaryotes > Bacteria > other Gammaproteobacteria > Shewanella)
The steps and any description are KEGG's general ones. This genome's genes are matched to them by orthology.
Class: Metabolism > Amino acid metabolism

[GABA (gamma-Aminobutyrate) shunt (module M00027, partly present)]
Step 1: L-Glutamate => 4-Aminobutanoate. Reaction R00261. No gene is listed for this step.
Step 2: 4-Aminobutanoate <=> Succinate semialdehyde. 4-Aminobutanoate + 2-Oxoglutarate <=> Succinate semialdehyde + L-Glutamate (R01648, EC 2.6.1.19). Catalysed by 4-aminobutyrate aminotransferase / (S)-3-amino-2-methylpropionate transaminase / 5-aminovalerate transaminase: gabT (N7V09_07815).
Step 3: Succinate semialdehyde => Succinate. Succinate semialdehyde + NAD+ + H2O <=> Succinate + NADH + H+ (R00713, EC 1.2.1.16). Catalysed by succinate-semialdehyde dehydrogenase / glutarate-semialdehyde dehydrogenase: gabD (N7V09_07810). Alternatively: Succinate semialdehyde + NADP+ + H2O <=> Succinate + NADPH + H+ (R00714, EC 1.2.1.16, 1.2.1.79). Catalysed by succinate-semialdehyde dehydrogenase / glutarate-semialdehyde dehydrogenase: gabD.

[Further reactions]
* L-Glutamate <=> Ammonia + 2-Oxoglutarate. L-Glutamate + NADP+ + H2O <=> 2-Oxoglutarate + Ammonia + NADPH + H+ (R00248, EC 1.4.1.13). Catalysed by glutamate synthase (NADPH) large chain: gltB (N7V09_08030).
* L-Glutamine + 2-Oxoglutarate => L-Glutamate. 2 L-Glutamate + NADP+ <=> L-Glutamine + 2-Oxoglutarate + NADPH + H+ (R00114, EC 1.4.1.13). Catalysed by glutamate synthase (NADPH) large chain: gltB.
* L-Glutamate => L-Glutamine. ATP + L-Glutamate + Ammonia <=> ADP + Orthophosphate + L-Glutamine (R00253, EC 6.3.1.2). Catalysed by glutamine synthetase: glnA (N7V09_00875), N7V09_07780.
* L-Glutamine => Ammonia + L-Glutamate. L-Glutamine + H2O <=> L-Glutamate + Ammonia (R00256, EC 3.5.1.2, 6.3.5.5). Catalysed by glutaminase: glsB (N7V09_17270); carbamoyl-phosphate synthase large subunit: carB (N7V09_18515); carbamoyl-phosphate synthase small subunit: carA (N7V09_18520).
* L-Glutamine => Carbamoyl phosphate. 2 ATP + L-Glutamine + HCO3- + H2O <=> 2 ADP + Orthophosphate + L-Glutamate + Carbamoyl phosphate (R00575, EC 6.3.5.5). Catalysed by carbamoyl-phosphate synthase large subunit: carB; carbamoyl-phosphate synthase small subunit: carA.
* L-Glutamine => D-Glucosamine 6-phosphate. L-Glutamine + D-Fructose 6-phosphate <=> L-Glutamate + D-Glucosamine 6-phosphate (R00768, EC 2.6.1.16). Catalysed by glutamine---fructose-6-phosphate transaminase (isomerizing): glmS (N7V09_02660), N7V09_07705.
* L-Glutamine => 5-Phosphoribosylamine. 5-Phosphoribosylamine + Diphosphate + L-Glutamate <=> L-Glutamine + 5-Phospho-alpha-D-ribose 1-diphosphate + H2O (R01072, EC 2.4.2.14). Catalysed by amidophosphoribosyltransferase: purF (N7V09_15930).
* (S)-1-Pyrroline-5-carboxylate <=> L-Glutamate. (S)-1-Pyrroline-5-carboxylate + NAD+ + 2 H2O <=> L-Glutamate + NADH + H+ (R00707, EC 1.2.1.88). Catalysed by RHH-type transcriptional regulator, proline utilization regulon repressor / proline dehydrogenase / delta 1-pyrroline-5-carboxylate dehydrogenase: putA (N7V09_19285).
* (S)-1-Pyrroline-5-carboxylate <=> L-Glutamate. (S)-1-Pyrroline-5-carboxylate + NADP+ + 2 H2O <=> L-Glutamate + NADPH + H+ (R00708, EC 1.2.1.88). Catalysed by RHH-type transcriptional regulator, proline utilization regulon repressor / proline dehydrogenase / delta 1-pyrroline-5-carboxylate dehydrogenase: putA.
* L-Alanine <=> Pyruvate. L-Alanine + 2-Oxoglutarate <=> Pyruvate + L-Glutamate (R00258, EC 2.6.1.2). Catalysed by alanine-synthesizing transaminase: N7V09_12655.
* Pyruvate => L-Alanine. L-Alanine + NAD+ + H2O <=> Pyruvate + Ammonia + NADH + H+ (R00396, EC 1.4.1.1). Catalysed by alanine dehydrogenase: ald (N7V09_13115).
* L-Alanine => Pyruvate. L-Alanine + Glyoxylate <=> Pyruvate + Glycine (R00369, EC 2.6.1.44). Catalysed by alanine-glyoxylate transaminase / serine-glyoxylate transaminase / serine-pyruvate transaminase: N7V09_00580.
* L-Aspartate <=> Oxaloacetate. L-Aspartate + 2-Oxoglutarate <=> Oxaloacetate + L-Glutamate (R00355, EC 2.6.1.1). Catalysed by aspartate aminotransferase: N7V09_13435.
* L-Aspartate => Oxaloacetate. L-Aspartate + H2O + Oxygen <=> Oxaloacetate + Ammonia + Hydrogen peroxide (R00357, EC 1.4.3.16). Catalysed by L-aspartate oxidase: nadB (N7V09_08110).
* L-Asparagine => L-Aspartate. L-Asparagine + H2O <=> L-Aspartate + Ammonia (R00485, EC 3.5.1.1). Catalysed by L-asparaginase: ansA (N7V09_13495); L-asparaginase / beta-aspartyl-peptidase: N7V09_13905.
* L-Aspartate <=> L-Asparagine. ATP + L-Aspartate + L-Glutamine + H2O <=> AMP + Diphosphate + L-Asparagine + L-Glutamate (R00578, EC 6.3.5.4). Catalysed by asparagine synthase (glutamine-hydrolysing): asnB (N7V09_10550).
* L-Aspartate => N6-(1,2-Dicarboxyethyl)-AMP. GTP + IMP + L-Aspartate <=> GDP + Orthophosphate + N6-(1,2-Dicarboxyethyl)-AMP (R01135, EC 6.3.4.4). Catalysed by adenylosuccinate synthase: N7V09_17925, N7V09_19965.
* N6-(1,2-Dicarboxyethyl)-AMP => Fumarate. N6-(1,2-Dicarboxyethyl)-AMP <=> Fumarate + AMP (R01083, EC 4.3.2.2). Catalysed by adenylosuccinate lyase: purB (N7V09_14540).
* L-Aspartate => N-Carbamoyl-L-aspartate. Carbamoyl phosphate + L-Aspartate <=> Orthophosphate + N-Carbamoyl-L-aspartate (R01397, EC 2.1.3.2). Catalysed by aspartate carbamoyltransferase catalytic subunit: N7V09_07925.
* L-Aspartate => N-(L-Arginino)succinate. ATP + L-Citrulline + L-Aspartate <=> AMP + Diphosphate + N-(L-Arginino)succinate (R01954, EC 6.3.4.5). Catalysed by argininosuccinate synthase: N7V09_03820.
* N-(L-Arginino)succinate => Fumarate. N-(L-Arginino)succinate <=> Fumarate + L-Arginine (R01086, EC 4.3.2.1). Catalysed by argininosuccinate lyase: argH (N7V09_03825).
